Organism: Brassica rapa FPsc
Source: Brapa_fpscCyc enzyme list, placed on PMN pathways by enzyme name (computationally predicted pathway/genome database)

Steps:
1. H+ + pyruvate => acetaldehyde + CO2 (EC 4.1.1.1)
   enzyme: pyruvate decarboxylase, encoded by Brara.J00954, Brara.B00028
2. acetaldehyde + NADH + H+ <=> ethanol + NAD+ (EC 1.1.1.1)
   enzyme: alcohol dehydrogenase, encoded by Brara.F03778, Brara.I04626, Brara.I02676, Brara.I03313, Brara.F03690, Brara.G02153, Brara.E01766, Brara.G01003, Brara.H02239, Brara.G03494, Brara.B03667, Brara.K00769, Brara.A01229, Brara.I01811

Genes (16): Brara.J00954, Brara.B00028, Brara.F03778, Brara.I04626, Brara.I02676, Brara.I03313, Brara.F03690, Brara.G02153, Brara.E01766, Brara.G01003, Brara.H02239, Brara.G03494, Brara.B03667, Brara.K00769, Brara.A01229, Brara.I01811

This is the pathway pyruvate fermentation to ethanol II

Identifier: PWY-5486
Synonyms: pyruvic acid fermentation to ethanol II
Pathway class: Pyruvate Fermentation to Ethanol
Linked pathways: pyruvate -> chitin deacetylation
Evidence in the reference record: computational

Summary (from the reference record of this pathway):
Plants need to be able to survive under low oxygen conditions, for example, during flooding. In order to be able to maintain glycolysis under these conditions, they need to regenerate NAD+ through fermentation. There is evidence for the presence of the two enzymes required for the conversion of pyruvate to ethanol via an acetaldehyde intermediate in Arabidopsis [PMID 12857811]. In general, this is a common natural pathway that is also used for the generation of alcoholic beverages and breads. The enzyme pyruvate decarboxylase (PDC) catalyzes the key step of this pathway. This enzyme is common in higher plants and fungi, but is rare in prokaryotes, and completely absent in animals[PMID 9655927]. The only prokaryotes in which PDC activity has been confirmed (as of 2007) are Zymomonas mobilis, Sarcina ventriculi, Clostridium botulinum, Acetobacter species and Erwinia amylovora. While the pathway in mostly known for its occurence in yeast, it is also common in higher plants upon conditions of oxygen deprivation caused by flooding (see sucrose degradation II (sucrose synthase)). General Background This pathway describes a fermentation of pyruvate to ethanol, a common natural pathway that is also used for the generation of alcoholic beverages and breads. The enzyme ENZRXN-12106 (PDC) catalyzes the key step of this pathway. This enzyme is common in higher plants and fungi, but is rare in prokaryotes, and completely absent in animals [PMID 9655927]. The only prokaryotes in which PDC activity has been confirmed (as of 2007) are Zymomonas mobilis, Clostridium ventriculi, Clostridium botulinum, Acetobacter species and Erwinia amylovora. While the pathway in mostly known for its occurence in yeast, it is also common in higher plants upon conditions of oxygen deprivation caused by flooding (see sucrose degradation II (sucrose synthase)).
